# Protein biosynthesis > ribosome biogenesis > large ribosomal subunit (LSU) > LSU proteome > component RPL18a

Organism: Lotus japonicus
Source: MapMan bin assignment (PLAZA 5.0)

Genes assigned to this bin (3):
- Lj6g0022878
- LjContig00049g0019797
- Lj6g0008564

Identifier: 17.1.2.1.19
Parent bin: Protein biosynthesis > ribosome biogenesis > large ribosomal subunit (LSU) > LSU proteome
